Asparagine biosynthesis in Fibrella ES10-3-2-2

Genome GCF_002108455.1 (Bacteroidota); 1 of 2 orthologous groups present.

- AsnB, Asparagine synthetase B (glutamine-hydrolyzing) (COG0367; EC 6.3.5.4): A6C57_RS10190 (WP_085412020.1, 634 aa), A6C57_RS14215 (WP_085412734.1, 617 aa)
Not found in this genome: AsnA (COG2502)
